MapMan bin: Cell wall organisation > hemicellulose > arabinogalactan
Species: Physcomitrium patens
Database: MapMan bin assignment (PLAZA 5.0)
Identifier: 21.2.5
Parent bin: Cell wall organisation > hemicellulose
Child terms with annotated genes: Cell wall organisation > hemicellulose > arabinogalactan > biosynthesis (14); Cell wall organisation > hemicellulose > arabinogalactan > modification (2)

Cell wall organisation > hemicellulose > arabinogalactan > biosynthesis (14):
Pp3c15_22480 Pp3c14_26500 LOC112283759 LOC112272627 LOC112291751 LOC112294455 LOC112282351 LOC112291596 LOC112288733 LOC112287792 LOC112294520 LOC112291102 LOC112295534 Pp3c17_13270

Cell wall organisation > hemicellulose > arabinogalactan > modification (2):
LOC112276295, LOC112276942
